Organism: Nitrosococcus oceani ATCC 19707. Proteins placed by automatic annotation (unreviewed entries).

Sub-pathway: L-threonine from L-aspartate
Step 1 of 5: aspartate kinase (EC 2.7.2.4). Genes: Noc_1029 (Q3JCA9), Noc_0927 (Q3JCK7)
  L-aspartate + ATP = 4-phospho-L-aspartate + ADP [RHEA:23776]
Step 2 of 5: aspartate-semialdehyde dehydrogenase (EC 1.2.1.11). Genes: asd (Noc_1016, Q3JCC2)
  L-aspartate 4-semialdehyde + phosphate + NADP(+) = 4-phospho-L-aspartate + NADPH + H(+) [RHEA:24284]
Step 3 of 5: homoserine dehydrogenase (EC 1.1.1.3). Genes: Noc_2454 (Q3J8D9)
  L-homoserine + NAD(+) = L-aspartate 4-semialdehyde + NADH + H(+) [RHEA:15757]
Step 5 of 5: threonine synthase (EC 4.2.3.1). Genes: Noc_2453 (Q3J8E0)
  O-phospho-L-homoserine + H2O = L-threonine + phosphate [RHEA:10840]

Pathway: L-threonine biosynthesis (amino-acid biosynthesis) in Nitrosococcus oceani ATCC 19707.
